A KEGG organism pathway
Organism: Oceanobacillus zhaokaii (Prokaryotes > Bacteria > Bacilli > Oceanobacillus)
Projected from a reference pathway through KEGG orthologs, so not all of it need apply to this organism.

[Reaction sequence 1]
Step 1: beta-D-Glucose 6-phosphate => D-Glucono-1,5-lactone 6-phosphate. beta-D-Glucose 6-phosphate + NADP+ <=> D-Glucono-1,5-lactone 6-phosphate + NADPH + H+ (R02736, EC 1.1.1.363, 1.1.1.49). Catalysed by glucose-6-phosphate 1-dehydrogenase: CUC15_01495, CUC15_17365. Alternatively: beta-D-Glucose 6-phosphate + NAD+ <=> D-Glucono-1,5-lactone 6-phosphate + NADH + H+ (R10907, EC 1.1.1.363). Catalysed by glucose-6-phosphate 1-dehydrogenase: CUC15_01495, CUC15_17365.
Step 2: D-Glucono-1,5-lactone 6-phosphate => 6-Phospho-D-gluconate. D-Glucono-1,5-lactone 6-phosphate + H2O <=> 6-Phospho-D-gluconate (R02035, EC 3.1.1.31). Catalysed by 6-phosphogluconolactonase: CUC15_15580.
Step 3: 6-Phospho-D-gluconate => D-Ribulose 5-phosphate. 6-Phospho-D-gluconate + NADP+ <=> D-Ribulose 5-phosphate + CO2 + NADPH + H+ (R01528, EC 1.1.1.44). Catalysed by 6-phosphogluconate dehydrogenase: CUC15_00865, gnd (CUC15_01505). Alternatively: 6-Phospho-D-gluconate + NAD+ <=> D-Ribulose 5-phosphate + CO2 + NADH + H+ (R10221, EC 1.1.1.343). Catalysed by 6-phosphogluconate dehydrogenase: CUC15_00865, gnd.
Step 4: D-Ribulose 5-phosphate <=> D-Xylulose 5-phosphate (R01529, EC 5.1.3.1). Catalysed by ribulose-phosphate 3-epimerase: CUC15_08945.
Step 5: From the product of step 3: D-Ribulose 5-phosphate <=> D-Ribose 5-phosphate. D-Ribose 5-phosphate <=> D-Ribulose 5-phosphate (R01056, EC 5.3.1.6). Catalysed by ribose 5-phosphate isomerase A: CUC15_01490, CUC15_14820; ribose 5-phosphate isomerase B: rpiB (CUC15_17565).
Step 6: D-Ribose 5-phosphate + D-Xylulose 5-phosphate <=> Sedoheptulose 7-phosphate + D-Glyceraldehyde 3-phosphate. Sedoheptulose 7-phosphate + D-Glyceraldehyde 3-phosphate <=> D-Ribose 5-phosphate + D-Xylulose 5-phosphate (R01641, EC 2.2.1.1). Catalysed by transketolase: tkt (CUC15_01500), tkt (CUC15_16985), tkt (CUC15_17005).
Step 7: Sedoheptulose 7-phosphate + D-Glyceraldehyde 3-phosphate <=> D-Erythrose 4-phosphate + D-Fructose 6-phosphate (R08575, EC 2.2.1.2). Catalysed by transaldolase: fsa (CUC15_01510), fsa (CUC15_17635).
Step 8: D-Erythrose 4-phosphate + D-Xylulose 5-phosphate <=> D-Fructose 6-phosphate + D-Glyceraldehyde 3-phosphate. D-Fructose 6-phosphate + D-Glyceraldehyde 3-phosphate <=> D-Erythrose 4-phosphate + D-Xylulose 5-phosphate (R01067, EC 2.2.1.1). Catalysed by transketolase: tkt.
Step 9: D-Fructose 6-phosphate <=> alpha-D-Glucose 6-phosphate. alpha-D-Glucose 6-phosphate <=> D-Fructose 6-phosphate (R13199, EC 5.3.1.9). Catalysed by glucose-6-phosphate isomerase: CUC15_01515, CUC15_13310.
Step 10: alpha-D-Glucose 6-phosphate <=> beta-D-Glucose 6-phosphate (R02739, EC 5.3.1.9). Catalysed by glucose-6-phosphate isomerase: CUC15_01515, CUC15_13310.

[Reaction sequence 2]
Step 1: D-Ribulose 5-phosphate + Formaldehyde <=> D-arabino-Hex-3-ulose 6-phosphate (R05338, EC 4.1.2.43). Catalysed by 3-hexulose-6-phosphate synthase: hxlA (CUC15_15170).
Step 2: D-arabino-Hex-3-ulose 6-phosphate <=> D-Fructose 6-phosphate (R05339, EC 5.3.1.27). Catalysed by 6-phospho-3-hexuloisomerase: hxlB (CUC15_15175).
Step 3: D-Fructose 6-phosphate => D-Fructose 1,6-bisphosphate. ATP + D-Fructose 6-phosphate <=> ADP + D-Fructose 1,6-bisphosphate (R00756, EC 2.7.1.11). Catalysed by 6-phosphofructokinase 1: pfkA (CUC15_12385), pfkA (CUC15_16975).
Step 4: D-Fructose 1,6-bisphosphate <=> D-Glyceraldehyde 3-phosphate. D-Fructose 1,6-bisphosphate <=> Glycerone phosphate + D-Glyceraldehyde 3-phosphate (R01068, EC 4.1.2.13). Catalysed by fructose-bisphosphate aldolase, class II: fba (CUC15_17640).

[Further reactions]
- D-Ribose 5-phosphate <=> 5-Phospho-alpha-D-ribose 1-diphosphate. ATP + D-Ribose 5-phosphate <=> AMP + 5-Phospho-alpha-D-ribose 1-diphosphate (R01049, EC 2.7.6.1). Catalysed by ribose-phosphate pyrophosphokinase: CUC15_00295.
- D-Fructose 1,6-bisphosphate => D-Fructose 6-phosphate. D-Fructose 1,6-bisphosphate + H2O <=> D-Fructose 6-phosphate + Orthophosphate (R00762, EC 3.1.3.11). Catalysed by fructose-1,6-bisphosphatase II: glpX (CUC15_01590), glpX (CUC15_17625).
- alpha-D-Glucose 6-phosphate <=> beta-D-Fructose 6-phosphate (R02740, EC 5.3.1.9). Catalysed by glucose-6-phosphate isomerase: CUC15_01515, CUC15_13310.
- D-Gluconic acid => 6-Phospho-D-gluconate. ATP + D-Gluconic acid <=> ADP + 6-Phospho-D-gluconate (R01737, EC 2.7.1.12). Catalysed by gluconokinase: CUC15_00915.
- D-Ribose <=> D-Ribose 5-phosphate. ATP + D-Ribose <=> ADP + D-Ribose 5-phosphate (R01051, EC 2.7.1.15). Catalysed by ribokinase: rbsK (CUC15_06725).
- alpha-D-Ribose 1-phosphate <=> D-Ribose 5-phosphate (R01057, EC 5.4.2.2, 5.4.2.7). Catalysed by phosphoglucomutase: CUC15_15515, CUC15_17840; phosphopentomutase: deoB (CUC15_10905).
- 2-Deoxy-D-ribose 1-phosphate <=> 2-Deoxy-D-ribose 5-phosphate (R02749, EC 5.4.2.7). Catalysed by phosphopentomutase: deoB.
- 2-Deoxy-D-ribose 5-phosphate <=> D-Glyceraldehyde 3-phosphate. 2-Deoxy-D-ribose 5-phosphate <=> D-Glyceraldehyde 3-phosphate + Acetaldehyde (R01066, EC 4.1.2.4). Catalysed by deoxyribose-phosphate aldolase: CUC15_11465.
- Deoxyribose <=> 2-Deoxy-D-ribose 5-phosphate. 2-Deoxy-D-ribose 5-phosphate + ADP <=> Deoxyribose + ATP (R02750, EC 2.7.1.15). Catalysed by ribokinase: rbsK.

The pathway described above: Pentose phosphate pathway - Oceanobacillus zhaokaii
KEGG pathway ocn00030
Class: Metabolism > Carbohydrate metabolism

[Modules complete in this genome]
- Formaldehyde assimilation, ribulose monophosphate pathway (M00345)
- Pentose phosphate pathway (Pentose phosphate cycle) (M00004)
- PRPP biosynthesis, ribose-5P => PRPP (M00005)
- Pentose phosphate pathway, oxidative phase, glucose-6P => ribulose-5P (M00006)
- Pentose phosphate pathway, non-oxidative phase, fructose-6P => ribose-5P (M00007)
- Pentose phosphate pathway, archaea, fructose-6P => ribose-5P (M00580)
